MapMan bin: Phytohormone action > ethylene > perception and signal transduction > receptor regulatory factor (TRP1)
Species: Malus domestica
Database: MapMan bin assignment (PLAZA 5.0)
Identifier: 11.5.2.3
Parent bin: Phytohormone action > ethylene > perception and signal transduction

Genes assigned to this bin (2):
- MD04G1009600
- MD16G1260600
